A KEGG organism pathway
Organism: Girardinichthys multiradiatus (darkedged splitfin) (Eukaryotes > Animals > Fishes > other Teleostei)
Genes are placed on KEGG's reference pathway by orthology. The organism may not use every step.

Reaction sequence 1
(1) Pyruvate + Thiamin diphosphate => 2-(alpha-Hydroxyethyl)thiamine diphosphate. Pyruvate + Thiamin diphosphate <=> 2-(alpha-Hydroxyethyl)thiamine diphosphate + CO2 (R00014, EC 1.2.4.1). Catalysed by pyruvate dehydrogenase E1 component subunit alpha: 124858158, pdha1a (124876695); pyruvate dehydrogenase E1 component subunit beta: pdhb (124856571).
(2) 2-(alpha-Hydroxyethyl)thiamine diphosphate + Enzyme N6-(lipoyl)lysine <=> [Dihydrolipoyllysine-residue acetyltransferase] S-acetyldihydrolipoyllysine + Thiamin diphosphate (R03270, EC 1.2.4.1). Catalysed by pyruvate dehydrogenase E1 component subunit alpha: 124858158, pdha1a; pyruvate dehydrogenase E1 component subunit beta: pdhb.
(3) [Dihydrolipoyllysine-residue acetyltransferase] S-acetyldihydrolipoyllysine => Acetyl-CoA + Enzyme N6-(dihydrolipoyl)lysine. Acetyl-CoA + Enzyme N6-(dihydrolipoyl)lysine <=> CoA + [Dihydrolipoyllysine-residue acetyltransferase] S-acetyldihydrolipoyllysine (R02569, EC 2.3.1.12). Catalysed by pyruvate dehydrogenase E2 component (dihydrolipoyllysine-residue acetyltransferase): dlat (124876982).
  Alternative to steps 1-3: Pyruvate => Acetyl-CoA. Pyruvate + CoA + NAD+ <=> Acetyl-CoA + CO2 + NADH + H+ (R00209, EC 1.2.1.104). Catalysed by pyruvate dehydrogenase E1 component subunit alpha: 124858158, pdha1a; pyruvate dehydrogenase E1 component subunit beta: pdhb; dihydrolipoyl dehydrogenase: dldh (124855605); pyruvate dehydrogenase E2 component (dihydrolipoyllysine-residue acetyltransferase): dlat.
(4) Enzyme N6-(dihydrolipoyl)lysine <=> Enzyme N6-(lipoyl)lysine. Enzyme N6-(dihydrolipoyl)lysine + NAD+ <=> Enzyme N6-(lipoyl)lysine + NADH + H+ (R07618, EC 1.8.1.4). Catalysed by dihydrolipoyl dehydrogenase: dldh.

Reaction sequence 2
(1) Glycine + Lipoylprotein <=> [Protein]-S8-aminomethyldihydrolipoyllysine + CO2 (R03425, EC 1.4.4.2). Catalysed by glycine cleavage system P protein (glycine dehydrogenase): gldc (124877678).
(2) [Protein]-S8-aminomethyldihydrolipoyllysine + Tetrahydrofolate <=> Dihydrolipoylprotein + 5,10-Methylenetetrahydrofolate + Ammonia (R04125, EC 2.1.2.10). Catalysed by glycine cleavage system T protein (aminomethyltransferase): amt (124869714).
(3) Dihydrolipoylprotein <=> Lipoylprotein. Dihydrolipoylprotein + NAD+ <=> Lipoylprotein + NADH + H+ (R03815, EC 1.8.1.4). Catalysed by dihydrolipoyl dehydrogenase: dldh.
(4) From the substrate of step 2: Glycine + Tetrahydrofolate => Ammonia + 5,10-Methylenetetrahydrofolate. Glycine + Tetrahydrofolate + NAD+ <=> 5,10-Methylenetetrahydrofolate + Ammonia + CO2 + NADH + H+ (R01221, EC 1.4.1.27). Catalysed by glycine cleavage system P protein (glycine dehydrogenase): gldc; dihydrolipoyl dehydrogenase: dldh; glycine cleavage system T protein (aminomethyltransferase): amt; glycine cleavage system H protein: 124860154, gcshb (124866650).

Reaction sequence 3
(1) Octanoyl-[acp] => [Glycine cleavage system H]-N6-octanoyl-L-lysine. Octanoyl-[acp] + Glycine cleavage system H <=> [Glycine cleavage system H]-N6-octanoyl-L-lysine + Acyl-carrier protein (R12428, EC 2.3.1.181). Catalysed by lipoyl(octanoyl) transferase 2: lipt2 (124884158).
(2) [Glycine cleavage system H]-N6-octanoyl-L-lysine => Dihydrolipoylprotein. [Glycine cleavage system H]-N6-octanoyl-L-lysine + [Fe-S] cluster scaffold protein carrying a [4Fe-4S]2+ cluster + 2 S-Adenosyl-L-methionine + 2 Reduced [2Fe-2S] ferredoxin + 8 H+ <=> Dihydrolipoylprotein + [Fe-S] cluster scaffold protein + 2 Hydrogen sulfide + 4 Fe2+ + 2 L-Methionine + 2 5'-Deoxyadenosine + 2 Oxidized [2Fe-2S] ferredoxin (R12424, EC 2.8.1.8). Catalysed by lipoyl synthase: lias (124868517).
(3) Dihydrolipoylprotein => Enzyme N6-(dihydrolipoyl)lysine. Dihydrolipoylprotein + Lipoyl-carrier protein E2 <=> Glycine cleavage system H + Enzyme N6-(dihydrolipoyl)lysine (R12432, EC 2.3.1.204). Catalysed by lipoyltransferase 1: lipt1 (124861704).

Reaction sequence 4
(1) Octanoyl-[acp] => [Lipoyl-carrier protein E2]-N6-octanoyl-L-lysine. Octanoyl-[acp] + Lipoyl-carrier protein E2 <=> [Lipoyl-carrier protein E2]-N6-octanoyl-L-lysine + Acyl-carrier protein (R12427, EC 2.3.1.181). Catalysed by lipoyltransferase 1: lipt1.
(2) [Lipoyl-carrier protein E2]-N6-octanoyl-L-lysine => Enzyme N6-(dihydrolipoyl)lysine. [Lipoyl-carrier protein E2]-N6-octanoyl-L-lysine + [Fe-S] cluster scaffold protein carrying a [4Fe-4S]2+ cluster + 2 S-Adenosyl-L-methionine + 2 Reduced [2Fe-2S] ferredoxin + 8 H+ <=> Enzyme N6-(dihydrolipoyl)lysine + [Fe-S] cluster scaffold protein + 2 Hydrogen sulfide + 4 Fe2+ + 2 L-Methionine + 2 5'-Deoxyadenosine + 2 Oxidized [2Fe-2S] ferredoxin (R12423, EC 2.8.1.8). Catalysed by lipoyl synthase: lias.
(3) From the substrate of step 1: Octanoyl-[acp] => [Glycine cleavage system H]-N6-octanoyl-L-lysine. Reaction R12428 (lipt2), as in step 1 of reaction sequence 3.
(4) [Glycine cleavage system H]-N6-octanoyl-L-lysine => Dihydrolipoylprotein. Reaction R12424 (lias), as in step 2 of reaction sequence 3.

Further reactions
  Links Enzyme N6-(dihydrolipoyl)lysine + 2-Methylpropanoyl-CoA and [Dihydrolipoyllysine-residue (2-methylpropanoyl)transferase] S-(2-methylpropanoyl)dihydrolipoyllysine. 2-Methylpropanoyl-CoA + Enzyme N6-(dihydrolipoyl)lysine <=> CoA + [Dihydrolipoyllysine-residue (2-methylpropanoyl)transferase] S-(2-methylpropanoyl)dihydrolipoyllysine (R02662, EC 2.3.1.168). Catalysed by 2-oxoisovalerate dehydrogenase E2 component (dihydrolipoyl transacylase): dbt (124873245).
  Links Enzyme N6-(dihydrolipoyl)lysine + (S)-2-Methylbutanoyl-CoA and [Dihydrolipoyllysine-residue (2-methylpropanoyl)transferase] S-(2-methylbutanoyl)dihydrolipoyllysine. (S)-2-Methylbutanoyl-CoA + Enzyme N6-(dihydrolipoyl)lysine <=> CoA + [Dihydrolipoyllysine-residue (2-methylpropanoyl)transferase] S-(2-methylbutanoyl)dihydrolipoyllysine (R03174, EC 2.3.1.168). Catalysed by 2-oxoisovalerate dehydrogenase E2 component (dihydrolipoyl transacylase): dbt.
  Links Enzyme N6-(dihydrolipoyl)lysine + 3-Methylbutanoyl-CoA and [Dihydrolipoyllysine-residue (2-methylpropanoyl)transferase] S-(3-methylbutanoyl)dihydrolipoyllysine. 3-Methylbutanoyl-CoA + Enzyme N6-(dihydrolipoyl)lysine <=> CoA + [Dihydrolipoyllysine-residue (2-methylpropanoyl)transferase] S-(3-methylbutanoyl)dihydrolipoyllysine (R04097, EC 2.3.1.168). Catalysed by 2-oxoisovalerate dehydrogenase E2 component (dihydrolipoyl transacylase): dbt.
  2-Oxoglutarate + Thiamin diphosphate => 3-Carboxy-1-hydroxypropyl-ThPP. 2-Oxoglutarate + Thiamin diphosphate <=> 3-Carboxy-1-hydroxypropyl-ThPP + CO2 (R00621, EC 1.2.4.2). Catalysed by 2-oxoglutarate dehydrogenase E1 component: ogdhb (124872460), ogdha (124877860).
  3-Carboxy-1-hydroxypropyl-ThPP + Enzyme N6-(lipoyl)lysine <=> [Dihydrolipoyllysine-residue succinyltransferase] S-succinyldihydrolipoyllysine + Thiamin diphosphate (R03316, EC 1.2.4.2). Catalysed by 2-oxoglutarate dehydrogenase E1 component: ogdhb, ogdha.
  Links Thiamin diphosphate + 3-Methyl-2-oxobutanoic acid and 2-Methyl-1-hydroxypropyl-ThPP. 3-Methyl-2-oxobutanoic acid + Thiamin diphosphate <=> 2-Methyl-1-hydroxypropyl-ThPP + CO2 (R07599, EC 1.2.4.4). Catalysed by 2-oxoisovalerate dehydrogenase E1 component subunit alpha: bckdha (124883758); 2-oxoisovalerate dehydrogenase E1 component subunit beta: bckdhb (124866364).
  Links 2-Methyl-1-hydroxypropyl-ThPP + Enzyme N6-(lipoyl)lysine and Thiamin diphosphate + [Dihydrolipoyllysine-residue (2-methylpropanoyl)transferase] S-(2-methylpropanoyl)dihydrolipoyllysine. 2-Methyl-1-hydroxypropyl-ThPP + Enzyme N6-(lipoyl)lysine <=> [Dihydrolipoyllysine-residue (2-methylpropanoyl)transferase] S-(2-methylpropanoyl)dihydrolipoyllysine + Thiamin diphosphate (R07600, EC 1.2.4.4). Catalysed by 2-oxoisovalerate dehydrogenase E1 component subunit alpha: bckdha; 2-oxoisovalerate dehydrogenase E1 component subunit beta: bckdhb.
  Links Thiamin diphosphate + 4-Methyl-2-oxopentanoate and 3-Methyl-1-hydroxybutyl-ThPP. 4-Methyl-2-oxopentanoate + Thiamin diphosphate <=> 3-Methyl-1-hydroxybutyl-ThPP + CO2 (R07601, EC 1.2.4.4). Catalysed by 2-oxoisovalerate dehydrogenase E1 component subunit alpha: bckdha; 2-oxoisovalerate dehydrogenase E1 component subunit beta: bckdhb.
  Links 3-Methyl-1-hydroxybutyl-ThPP + Enzyme N6-(lipoyl)lysine and Thiamin diphosphate + [Dihydrolipoyllysine-residue (2-methylpropanoyl)transferase] S-(3-methylbutanoyl)dihydrolipoyllysine. 3-Methyl-1-hydroxybutyl-ThPP + Enzyme N6-(lipoyl)lysine <=> [Dihydrolipoyllysine-residue (2-methylpropanoyl)transferase] S-(3-methylbutanoyl)dihydrolipoyllysine + Thiamin diphosphate (R07602, EC 1.2.4.4). Catalysed by 2-oxoisovalerate dehydrogenase E1 component subunit alpha: bckdha; 2-oxoisovalerate dehydrogenase E1 component subunit beta: bckdhb.
  Links Thiamin diphosphate + (S)-3-Methyl-2-oxopentanoic acid and 2-Methyl-1-hydroxybutyl-ThPP. (S)-3-Methyl-2-oxopentanoic acid + Thiamin diphosphate <=> 2-Methyl-1-hydroxybutyl-ThPP + CO2 (R07603, EC 1.2.4.4). Catalysed by 2-oxoisovalerate dehydrogenase E1 component subunit alpha: bckdha; 2-oxoisovalerate dehydrogenase E1 component subunit beta: bckdhb.
  Links 2-Methyl-1-hydroxybutyl-ThPP + Enzyme N6-(lipoyl)lysine and Thiamin diphosphate + [Dihydrolipoyllysine-residue (2-methylpropanoyl)transferase] S-(2-methylbutanoyl)dihydrolipoyllysine. 2-Methyl-1-hydroxybutyl-ThPP + Enzyme N6-(lipoyl)lysine <=> [Dihydrolipoyllysine-residue (2-methylpropanoyl)transferase] S-(2-methylbutanoyl)dihydrolipoyllysine + Thiamin diphosphate (R07604, EC 1.2.4.4). Catalysed by 2-oxoisovalerate dehydrogenase E1 component subunit alpha: bckdha; 2-oxoisovalerate dehydrogenase E1 component subunit beta: bckdhb.
  Thiamin diphosphate + 2-Oxoadipate => 4-Carboxy-1-hydroxybutyryl-ThPP. 2-Oxoadipate + Thiamin diphosphate <=> 4-Carboxy-1-hydroxybutyryl-ThPP + CO2 (R13166, EC 1.2.4.-). Catalysed by 2-oxoadipate dehydrogenase E1 component: dhtkd1 (124881211).
  4-Carboxy-1-hydroxybutyryl-ThPP + Enzyme N6-(lipoyl)lysine <=> [Dihydrolipoyllysine-residue succinyltransferase] S-glutaryldihydrolipoyllysine + Thiamin diphosphate (R13167, EC 1.2.4.-). Catalysed by 2-oxoadipate dehydrogenase E1 component: dhtkd1.
  [Dihydrolipoyllysine-residue succinyltransferase] S-glutaryldihydrolipoyllysine => Enzyme N6-(dihydrolipoyl)lysine + Glutaryl-CoA. Glutaryl-CoA + Enzyme N6-(dihydrolipoyl)lysine <=> CoA + [Dihydrolipoyllysine-residue succinyltransferase] S-glutaryldihydrolipoyllysine (R02571, EC 2.3.1.61). Catalysed by 2-oxoglutarate dehydrogenase E2 component (dihydrolipoamide succinyltransferase): dlst (124855186).
  [Dihydrolipoyllysine-residue succinyltransferase] S-succinyldihydrolipoyllysine => Succinyl-CoA + Enzyme N6-(dihydrolipoyl)lysine. Succinyl-CoA + Enzyme N6-(dihydrolipoyl)lysine <=> CoA + [Dihydrolipoyllysine-residue succinyltransferase] S-succinyldihydrolipoyllysine (R02570, EC 2.3.1.61). Catalysed by 2-oxoglutarate dehydrogenase E2 component (dihydrolipoamide succinyltransferase): dlst.
  Lipoyl-AMP => Enzyme N6-(lipoyl)lysine. Lipoyl-AMP + Lipoyl-carrier protein E2 <=> Enzyme N6-(lipoyl)lysine + AMP (R12450). Catalysed by lipoyltransferase 1: lipt1.

This pathway is Lipoic acid metabolism - Girardinichthys multiradiatus (darkedged splitfin).
KEGG pathway gmu00785
Class: Metabolism > Metabolism of cofactors and vitamins

Modules complete in this genome
  Glycine cleavage system (M00621)
  Pyruvate oxidation, pyruvate => acetyl-CoA (M00307)
  Lipoic acid biosynthesis, eukaryotes, octanoyl-ACP => dihydrolipoyl-H (M00882)
  Lipoic acid biosynthesis, animals and bacteria, octanoyl-ACP => dihydrolipoyl-H => dihydrolipoyl-E2 (M00883)
